Threonine biosynthesis in Pontivivens ytuae MT2928

Genome GCF_015679265.1 (Alphaproteobacteria); 2 of 3 orthologous groups present.

- SrkA, Homoserine kinase (COG2334; EC 2.7.1.39): I0K15_RS08490 (WP_196105008.1, 271 aa)
  L-homoserine + ATP = O-phospho-L-homoserine + ADP + H(+)
- ThrC, Threonine synthase (COG0498; EC 4.2.3.1): I0K15_RS10775 (WP_196101525.1, 460 aa)
  O-phospho-L-homoserine + H2O = L-threonine + phosphate
Not found in this genome: ThrB (COG0083)
